Chromatin organisation > nucleosome remodeling > other chromatin remodeling activities > Rad54-like group > chromatin remodeling factor (RAD54)
Carpinus fangiana, MapMan bin assignment (PLAZA 5.0)

Identifier: 12.4.8.1.1
Parent bin: Chromatin organisation > nucleosome remodeling > other chromatin remodeling activities > Rad54-like group

Genes assigned to this bin (3):
- Cfa004510
- Cfa023286
- Cfa024918
